Target: Rps6kb2
Organism: Mus musculus (translated from human by orthology)
Identifier: Q9Z1M4
Protein name: Ribosomal protein S6 kinase beta-2

Regulation collected from pathway and interaction resources:
- Mtor (Serine/threonine-protein kinase mTOR) activates Rps6kb2 [ACSN, ARN, HPRD, KEGG-MEDICUS, PhosphoPoint, PhosphoSite, SIGNOR, SPIKE, Wang, iPTMnet, phosphoELM; PMID 12087098, 12150925, 12408816, 15755954, 16286006, 17680028, 19568798, 19864431, 20932932, 21157483, 9465032, 11914378, 11733037, 14560963, 17510057, 23486913, 15060135]
- Rptor acts on Rps6kb2 [ACSN; PMID 12087098, 12150925, 12408816, 15755954, 16286006, 17680028, 19568798, 19864431, 20932932, 21157483, 9465032]
- Pdpk1 (3-phosphoinositide-dependent protein kinase 1) activates Rps6kb2 [ACSN, HPRD, PhosphoPoint, PhosphoSite, RLIMS-P, SIGNOR, Wang, iPTMnet; PMID 11500365, 16286006, 17680028, 18802401, 20932932, 11733037, 14560963, 12713446, 15209375, 9445476]
- Prkcb (Protein kinase C beta type) acts on Rps6kb2 [Kinexus, NetworKIN, PhosphoPoint, PhosphoSite, SIGNOR, iPTMnet, phosphoELM; PMID 12529391, 17570479]
- Prkce (Protein kinase C epsilon type) acts on Rps6kb2 [HPRD, Kinexus, PhosphoPoint, PhosphoSite, SIGNOR, iPTMnet, phosphoELM; PMID 16810323, 12529391]
- Atm (Serine-protein kinase ATM) acts on Rps6kb2 [SPIKE; PMID 17525332]
- Prkca acts on Rps6kb2 [Kinexus, PhosphoNetworks, PhosphoSite, SIGNOR, iPTMnet, phosphoELM; PMID 12529391]
- Prkcd (Protein kinase C delta type) acts on Rps6kb2 [Kinexus, PhosphoSite, SIGNOR, iPTMnet, phosphoELM; PMID 12529391]
- Prkcg (Protein kinase C gamma type) acts on Rps6kb2 [Kinexus, PhosphoSite, SIGNOR, iPTMnet, phosphoELM; PMID 12529391]
- Prkci (Protein kinase C iota type) acts on Rps6kb2 [PhosphoNetworks, PhosphoPoint, PhosphoSite, iPTMnet, phosphoELM; PMID 12529391]
- Prkcz (Protein kinase C zeta type) acts on Rps6kb2 [Kinexus, PhosphoSite, iPTMnet, phosphoELM; PMID 12529391]
- Src (Proto-oncogene tyrosine-protein kinase Src) acts on Rps6kb2 [Kinexus, PhosphoSite, SIGNOR, iPTMnet; PMID 16640565]
- Signalling regulators without a cited paper, each activates Rps6kb2: Akt1, Akt3 [KEGG-MEDICUS, Reactome, Wang]
- Signalling regulators without a cited paper, each acts on Rps6kb2: Pdk1 [HPRD, PhosphoSite, phosphoELM]
- Signalling regulators without a cited paper, each inhibits Rps6kb2: Ppp2ca, Ppp2cb, Ppp2r1a, Ppp2r1b [Wang]
- Phosphorylation at Tyr45 by Src [KEA, PhosphoSite, SIGNOR; PMID 16640565]
- Phosphorylation at Thr228 by Pdpk1 [HPRD, KEA, PhosphoSite, RLIMS-P, SIGNOR; PMID 11733037, 12713446, 15209375, 9445476]; Mtor [HPRD, KEA, PhosphoSite, SIGNOR; PMID 11733037]; Pdk1 [HPRD, PhosphoSite]
- Phosphorylation at Ser370 by Mtor [HPRD, KEA, SIGNOR; PMID 11733037]; Pdpk1 [HPRD, KEA, SIGNOR; PMID 11733037]; Pdk1 [HPRD]
- Phosphorylation at Thr388 by Mtor [HPRD, KEA, SIGNOR, phosphoELM; PMID 11733037, 14560963]; Pdpk1 [HPRD, KEA, SIGNOR; PMID 11733037, 14560963]; Pdk1 [HPRD, phosphoELM]
- Phosphorylation at Ser476 by Prkcd [SIGNOR; PMID 12529391]; Prkce [SIGNOR; PMID 12529391]; Prkcb [SIGNOR; PMID 12529391]; Prkca [SIGNOR; PMID 12529391]; Prkcg [SIGNOR; PMID 12529391]